# Secondary metabolism > terpenoids

Organism: Galdieria sulphuraria
Source: MapMan bin assignment (Mercator4 X4, Ensembl Plants 39)

Secondary metabolism > terpenoids > mevalonate pathway (9):
Gasu_11870, Gasu_30210, Gasu_11440, Gasu_55920, Gasu_35770, Gasu_26380, Gasu_49040, Gasu_03040, Gasu_24060

Secondary metabolism > terpenoids > methylerythritol phosphate pathway (9):
Gasu_00190, Gasu_12630, Gasu_18090, Gasu_27800, Gasu_28410, Gasu_37730, Gasu_42090, Gasu_46540, Gasu_57430

Secondary metabolism > terpenoids > terpenoid synthesis (9):
- Gasu_00950 (farnesyl-diphosphate farnesyltransferase)
- Gasu_12490 (lycopene beta cyclase)
- Gasu_12840 (carotenoid isomerase)
- Gasu_30550 (squalene monooxygenase)
- Gasu_31940 (zeta-carotene desaturase)
- Gasu_32640 (phytoene synthase)
- Gasu_38400 (sodium symporter-like protein)
- Gasu_46720 (phytoene dehydrogenase, phytoene desaturase)
- Gasu_60260 (cycloartenol synthase)

Identifier: 9.1
Parent bin: Secondary metabolism
Child terms with annotated genes: Secondary metabolism > terpenoids > mevalonate pathway (9); Secondary metabolism > terpenoids > methylerythritol phosphate pathway (9); Secondary metabolism > terpenoids > terpenoid synthesis (9)
